Organism: Mus musculus (translated from human by orthology)
Evidence: text mining, prediction, high-throughput screens or automatic expansion of pathway diagrams; not curated as such by hand

Text-mined or predicted regulation:
Transcription factors without a cited paper, each regulates transcription of [this gene product]: Cebpa, Ctcf, E2f1, E2f4, Egr1, Ets1, Hnf4a, Mitf, Stat1 [PAZAR, DoRothEA confidence D]

Target: Fcsk
Identifier: Q7TMC8
Protein name: L-fucose kinase